# Mismatch repair - Spiribacter curvatus
KEGG pathway spiu03430
Organism: Spiribacter curvatus (Prokaryotes > Bacteria > other Gammaproteobacteria > Spiribacter)
The steps and any description are KEGG's general ones. This genome's genes are matched to them by orthology.
Class: Genetic Information Processing > Replication and repair

Genes:
- SPICUR_06470: hypothetical protein [K03555]
- SPICUR_02780: hypothetical protein [K03572]
- SPICUR_09405: hypothetical protein [K03657; EC 5.6.2.4]
- SPICUR_06165: hypothetical protein [K03601; EC 3.1.11.6]
- SPICUR_04835: hypothetical protein [K07462; EC 3.1.-.-]
- SPICUR_08135: single-stranded DNA-binding protein [K03111]
- SPICUR_04935: hypothetical protein [K02337; EC 2.7.7.7]
- SPICUR_00010: hypothetical protein [K02338; EC 2.7.7.7]
- SPICUR_06345: hypothetical protein [K02343; EC 2.7.7.7]
- SPICUR_08065: hypothetical protein [K02340; EC 2.7.7.7]
- SPICUR_04565: hypothetical protein [K02341; EC 2.7.7.7]
- SPICUR_07055: hypothetical protein [K02342; EC 2.7.7.7]
- SPICUR_06320: hypothetical protein [K02342; EC 2.7.7.7]
- SPICUR_03330: hypothetical protein [K02342; EC 2.7.7.7]
- SPICUR_02710: hypothetical protein [K02339; EC 2.7.7.7]
- SPICUR_03395: hypothetical protein [K01972; EC 6.5.1.2]
